AGORA2 Klebsiella pneumoniae ERR2221297: Histidine metabolism
Organism: Klebsiella pneumoniae ERR2221297
16 reactions and 20 genes.
Reactions are grouped by the subsystem they have in other AGORA2 strains.

reaction | equation | compartment | EC | gene rule | PMID
ATPPRT: ATP phosphoribosyltransferase | ATP + 5-Phospho-alpha-D-ribose 1-diphosphate => Diphosphate + 1-(5-Phosphoribosyl)-ATP | cytoplasm | 2.4.2.17 | ERR2221297.contigs.RAST.CDS.1634 | -
PRATPP: phosphoribosyl-ATP pyrophosphatase | Water + 1-(5-Phosphoribosyl)-ATP => proton + Diphosphate + 1-(5-Phosphoribosyl)-AMP | cytoplasm | 3.6.1.31 | ERR2221297.contigs.RAST.CDS.1641 and ERR2221297.contigs.RAST.CDS.1641 | -
PRAMPC: phosphoribosyl-AMP cyclohydrolase | Water + 1-(5-Phosphoribosyl)-AMP => 1-(5-Phosphoribosyl)-5-[(5-phosphoribosylamino)methylideneamino]imidazole-4-carboxamide | cytoplasm | 3.5.4.19 | ERR2221297.contigs.RAST.CDS.1641 and ERR2221297.contigs.RAST.CDS.1641 | -
PRMICI: 1-(5-phosphoribosyl)-5-[(5-phosphoribosylamino)methylideneamino)imidazole-4-carboxamide isomerase | 1-(5-Phosphoribosyl)-5-[(5-phosphoribosylamino)methylideneamino]imidazole-4-carboxamide <=> 5-[(5-phospho-1-deoxyribulos-1-ylamino)methylideneamino]-1-(5-phosphoribosyl)imidazole-4-carboxamide | cytoplasm | 5.3.1.16 | ERR2221297.contigs.RAST.CDS.1639 | -
IG3PS: Imidazole-glycerol-3-phosphate synthase | L-glutamine + 5-[(5-phospho-1-deoxyribulos-1-ylamino)methylideneamino]-1-(5-phosphoribosyl)imidazole-4-carboxamide => 5-Amino-1-(5-Phospho-D-ribosyl)imidazole-4-carboxamide + D-erythro-1-(Imidazol-4-yl)glycerol 3-phosphate + L-glutamate + proton | cytoplasm | 2.4.2.- | ERR2221297.contigs.RAST.CDS.1640 and ERR2221297.contigs.RAST.CDS.1638 | -
IGPDH: imidazoleglycerol-phosphate dehydratase | D-erythro-1-(Imidazol-4-yl)glycerol 3-phosphate => Water + 3-(Imidazol-4-yl)-2-oxopropyl phosphate | cytoplasm | 4.2.1.19 | ERR2221297.contigs.RAST.CDS.1637 | -
HSTPTr: Histidinol-phosphate aminotransferase (EC 2.6.1.9) | 2-Oxoglutarate + L-Histidinol phosphate <=> L-glutamate + 3-(Imidazol-4-yl)-2-oxopropyl phosphate | cytoplasm | 2.6.1.9 | unknown gene and ERR2221297.contigs.RAST.CDS.1636 | -
HISTP: histidinol-phosphatase | Water + L-Histidinol phosphate => L-Histidinol + hydrogenphosphate | cytoplasm | 3.1.3.15 | ERR2221297.contigs.RAST.CDS.1637 | -
HISTDOX: L-histidinol:NAD+ oxidoreductase | L-Histidinol + Nicotinamide adenine dinucleotide <=> proton + L-Histidinal + Nicotinamide adenine dinucleotide - reduced | cytoplasm | - | ERR2221297.contigs.RAST.CDS.1635 | -
HISTLOX: L-histidinal:NAD+ oxidoreductase | Water + L-Histidinal + Nicotinamide adenine dinucleotide => 2 proton + L-histidine + Nicotinamide adenine dinucleotide - reduced | cytoplasm | - | ERR2221297.contigs.RAST.CDS.1635 | -
HISD: Histidase | L-histidine => Ammonium + Urocanate | cytoplasm | 4.3.1.3 | ERR2221297.contigs.RAST.CDS.2604 or ERR2221297.contigs.RAST.CDS.1931 | -
URCN: Urocanase | Water + Urocanate => 4-Imidazolone-5-propanoate | cytoplasm | 4.2.1.49 | ERR2221297.contigs.RAST.CDS.2603 | -
IZPN: Imidazolonepropionase | 4-Imidazolone-5-propanoate + Water => N-Formimidoyl-L-glutamate + proton | cytoplasm | 3.5.2.7 | ERR2221297.contigs.RAST.CDS.2600 | -
FGLU: formimidoylglutamase | N-Formimidoyl-L-glutamate + Water + proton => Formamide + L-glutamate | cytoplasm | 3.5.3.8 | ERR2221297.contigs.RAST.CDS.2601 | -
IMACTD: Imidazole Acetaldeyde Dehydrogenase | Water + imidazole-4-acetaldehyde + Nicotinamide adenine dinucleotide => 2 proton + imidazol-4-ylacetate + Nicotinamide adenine dinucleotide - reduced | cytoplasm | 1.2.1.3 | ERR2221297.contigs.RAST.CDS.4518 or ERR2221297.contigs.RAST.CDS.3179 or ERR2221297.contigs.RAST.CDS.4067 or ERR2221297.contigs.RAST.CDS.453 or ERR2221297.contigs.RAST.CDS.3776 | -
INHINDH: iad[c] amidohydrolase | Water + Indole-3-acetamide => indole-3-acetate + Ammonium | cytoplasm | 3.5.1.4 | ERR2221297.contigs.RAST.CDS.3757 or ERR2221297.contigs.RAST.CDS.2473 | -